A KEGG organism pathway
Organism: Methylomagnum ishizawai (Prokaryotes > Bacteria > other Gammaproteobacteria > Methylomagnum)
Projected from a reference pathway through KEGG orthologs, so not all of it need apply to this organism.

Genes:
- rpoB (MishRS11D_36740): DNA-directed RNA polymerase subunit beta [K03043; EC 2.7.7.6]
- rpoC (MishRS11D_36730): DNA-directed RNA polymerase subunit beta' [K03046; EC 2.7.7.6]
- rpoA (MishRS11D_09510): DNA-directed RNA polymerase subunit alpha [K03040; EC 2.7.7.6]
- rpoZ (MishRS11D_18990): DNA-directed RNA polymerase subunit omega [K03060; EC 2.7.7.6]

The pathway described above: RNA polymerase - Methylomagnum ishizawai
KEGG pathway misz03020
Class: Genetic Information Processing > Transcription
